One subsystem of Gut microbiome atlas model msp_0572, a genome-scale metabolic model of Lachnospira sp. 2789STDY5834967 / Clostridiales bacterium KLE1615 & 41 12 two minus (metagenomic species pangenome msp_0572): 20 reactions.
The model file names no subsystems; reactions are grouped by the subsystem or pathway that their identifiers have in BiGG, VMH, KEGG or MetaCyc, so a group may be only a fragment of its pathway.

- H2O + CELB → 2 beta-D-Glucose in the cytosol. beta-D-Glucoside glucohydrolase (EC 3.2.1.21), no gene assigned.
- H2O + CELB → 2 D-Glucose in the cytosol. 1,4-beta-D-Glucan glucohydrolase (EC 3.2.1.74, 3.2.1.21), no gene assigned.
- Phosphate + H+ + CELB ⇌ D-Glucose + Glucose-1-phosphate in the cytosol. Cellobiose:orthophosphate alpha-D-glucosyltransferase (EC 2.4.1.20), no gene assigned.
- Maltose + Amylotriose ⇌ D-Glucose + Maltotetraose in the cytosol. Amylomaltase (maltotriose) (EC 2.4.1.25), no gene assigned.
- Maltose + Maltotetraose ⇌ D-Glucose + Maltopentaose in the cytosol. Amylomaltase (maltotetraose) (EC 2.4.1.25), no gene assigned.
- Maltose + Maltopentaose ⇌ D-Glucose + Maltohexaose in the cytosol. Amylomaltase (maltopentaose) (EC 2.4.1.25), no gene assigned.
- ATP + Glucose-1-phosphate ⇌ PPi + ADPglucose in the cytosol. ATP:alpha-D-glucose-1-phosphate adenyltransferase (EC 2.7.7.27), no gene assigned.
- CTP + Glucose-1-phosphate ⇌ PPi + CDP-glucose in the cytosol. CTP:D-glucose-1-phosphate cytidylyltransferase (EC 2.7.7.33), no gene assigned.
- Phosphate + H+ + Starch ⇌ Glucose-1-phosphate + Amylose in the cytosol. 1,4-alpha-D-Glucan:orthophosphate alpha-D-glucosyltransferase (EC 2.4.1.1), no gene assigned.
- UDPglucuronate ⇌ UDPgalacturonate in the cytosol. UDPglucuronate 4-epimerase (EC 5.1.3.6), no gene assigned.
- beta-D-Glucose 1-phosphate ⇌ beta-D-Glucose 6-phosphate in the cytosol. beta-D-Glucose 1-phosphate 1,6-phosphomutase (EC 5.4.2.6), no gene assigned.
- H+ + Sucrose + Protein N-pros-phosphohistidine → 6-Phosphosucrose + Protein histidine in the cytosol. Protein-N(pai)-phosphohistidine:sugar N(pai)-phosphotransferase (EC 2.7.1.69), no gene assigned.
- H2O + 6-Phosphosucrose → D-glucose-6-phosphate + D-Fructose in the cytosol. Sucrose 6-phosphate fructohydrolase (EC 3.2.1.26), no gene assigned.
- H2O + Starch → D-Glucose + Amylose in the cytosol. Dextrin 6-alpha-D-glucanohydrolase (EC 3.2.1.33), no gene assigned.
- H2O + Cyclomaltodextrin → Maltodextrin in the cytosol. Cyclomaltodextrin dextrin-hydrolase (decyclizing) (EC 3.2.1.54), no gene assigned.
- H2O + D-Glucoside → D-Glucose + ROH in the cytosol. D-Glucoside glucohydrolase (EC 3.2.1.21), no gene assigned.
- H+ + TRHL + Protein N-pros-phosphohistidine → Trehalose 6-phosphate + Protein histidine in the cytosol. rxn11965 (EC 2.7.1.69), no gene assigned.
- Starch → 4 D-Glucose + Maltose in the cytosol. 1,4-alpha-D-Glucan maltohydrolase (EC 3.2.1.2), no gene assigned.
- H2O + Maltose → 2 D-Glucose in the cytosol. alpha-D-Glucoside glucohydrolase (EC 3.2.1.20), no gene assigned.
- H+ + Maltose + Protein N-pros-phosphohistidine → maltose-6-phosphate + Protein histidine in the cytosol. Protein-N(pai)-phosphohistidine:sugar N(pai)-phosphotransferase (EC 2.7.1.69), no gene assigned.

Subsystem: Starch and sucrose metabolism